A KEGG organism pathway
Organism: Gleimia europaea (Prokaryotes > Bacteria > Actinomycetota > Gleimia)
The steps and any description are KEGG's general ones. This genome's genes are matched to them by orthology.

Reaction sequence 1 (genes listed for only part of it):
Step 1: D-Fructose 6-phosphate <=> D-Mannose 6-phosphate. D-Mannose 6-phosphate <=> D-Fructose 6-phosphate (R00772, EC 5.3.1.8). Catalysed by mannose-6-phosphate isomerase: manA (CJ185_002580).
Step 2: D-Mannose 6-phosphate <=> D-Mannose 1-phosphate (R01818, EC 5.4.2.8). Catalysed by phosphomannomutase: CJ185_007065.
Step 3: D-Mannose 1-phosphate => GDP-mannose. Reaction R00885. No gene is listed for this step.

Further reactions:
* D-Fructose => D-Fructose 6-phosphate. ATP + D-Fructose <=> ADP + D-Fructose 6-phosphate (R00760, EC 2.7.1.4). Catalysed by fructokinase: CJ185_002070.
* D-Fructose 6-phosphate <=> D-Fructose 1,6-bisphosphate. Diphosphate + D-Fructose 6-phosphate <=> Orthophosphate + D-Fructose 1,6-bisphosphate (R00764, EC 2.7.1.90). Catalysed by diphosphate-dependent phosphofructokinase: CJ185_003975.
* D-Fructose 1,6-bisphosphate <=> D-Glyceraldehyde 3-phosphate. D-Fructose 1,6-bisphosphate <=> Glycerone phosphate + D-Glyceraldehyde 3-phosphate (R01068, EC 4.1.2.13). Catalysed by fructose-bisphosphate aldolase, class II: fbaA (CJ185_001255), CJ185_008430; fructose-bisphosphate aldolase, class I: CJ185_009020.
* D-Glyceraldehyde 3-phosphate <=> Glycerone phosphate (R01015, EC 5.3.1.1). Catalysed by triosephosphate isomerase (TIM): tpiA (CJ185_004650).
* D-Fructose 1-phosphate <=> Glycerone phosphate + D-Glyceraldehyde (R02568, EC 4.1.2.13). Catalysed by fructose-bisphosphate aldolase, class II: fbaA, CJ185_008430; fructose-bisphosphate aldolase, class I: CJ185_009020.
* L-Fuculose 1-phosphate => (S)-Lactaldehyde + Glycerone phosphate. L-Fuculose 1-phosphate <=> Glycerone phosphate + (S)-Lactaldehyde (R02262, EC 4.1.2.17). Catalysed by L-fuculose-phosphate aldolase: CJ185_001625.
* D-Allose 6-phosphate <=> D-Allulose 6-phosphate (R09030, EC 5.3.1.6). Catalysed by ribose 5-phosphate isomerase B: CJ185_006345.

This pathway is Fructose and mannose metabolism - Gleimia europaea.
KEGG pathway geu00051
Class: Metabolism > Carbohydrate metabolism
